Pathway: Ubiquinone and other terpenoid-quinone biosynthesis - Sphingobium cloacae
KEGG pathway sclo00130
Organism: Sphingobium cloacae (Prokaryotes > Bacteria > Alphaproteobacteria > Sphingobium)
Projected from a reference pathway through KEGG orthologs, so not all of it need apply to this organism.
Only part of this genome's gene assignments is listed here.
Class: Metabolism > Metabolism of cofactors and vitamins

[Ubiquinone biosynthesis, prokaryotes, chorismate (+ polyprenyl-PP) => ubiquinol (module M00117, partly present)]
Step 1: Chorismate <=> 4-Hydroxybenzoate. Reaction R01302.
Step 2: 4-Hydroxybenzoate + all-trans-Polyprenyl diphosphate => 4-Hydroxy-3-polyprenylbenzoate. all-trans-Polyprenyl diphosphate + 4-Hydroxybenzoate <=> 4-Hydroxy-3-polyprenylbenzoate + Diphosphate (R05000, EC 2.5.1.39). Catalysed by 4-hydroxybenzoate polyprenyltransferase: SCLO_1026680.
Step 3: 4-Hydroxy-3-polyprenylbenzoate => 2-Polyprenylphenol. 2-Polyprenylphenol + CO2 <=> 4-Hydroxy-3-polyprenylbenzoate (R04985, EC 4.1.1.98). Catalysed by flavin prenyltransferase: SCLO_1031400.
Step 4: 2-Polyprenylphenol => 2-Polyprenyl-6-hydroxyphenol. Reaction R08768.
Step 5: 2-Polyprenyl-6-hydroxyphenol => 2-Polyprenyl-6-methoxyphenol. 2-Polyprenyl-6-hydroxyphenol + S-Adenosyl-L-methionine <=> 2-Polyprenyl-6-methoxyphenol + S-Adenosyl-L-homocysteine (R08769, EC 2.1.1.222). Catalysed by 2-polyprenyl-6-hydroxyphenyl methylase / 3-demethylubiquinone-9 3-methyltransferase: SCLO_1015040.
Step 6: 2-Polyprenyl-6-methoxyphenol => 2-Methoxy-6-all-trans-polyprenyl-1,4-benzoquinol. Reaction R12658.
Step 7: 2-Methoxy-6-all-trans-polyprenyl-1,4-benzoquinol => 5-Methoxy-2-methyl-3-(all-trans-polyprenyl)benzene-1,4-diol. S-Adenosyl-L-methionine + 2-Methoxy-6-all-trans-polyprenyl-1,4-benzoquinol <=> S-Adenosyl-L-homocysteine + 5-Methoxy-2-methyl-3-(all-trans-polyprenyl)benzene-1,4-diol (R09737, EC 2.1.1.201). Catalysed by demethylmenaquinone methyltransferase / 2-methoxy-6-polyprenyl-1,4-benzoquinol methylase: SCLO_1032920.
Step 8: 5-Methoxy-2-methyl-3-(all-trans-polyprenyl)benzene-1,4-diol => 3-Demethylubiquinol. 5-Methoxy-2-methyl-3-(all-trans-polyprenyl)benzene-1,4-diol + Reduced acceptor + Oxygen <=> 3-Demethylubiquinol + Acceptor + H2O (R12067, EC 1.14.99.60). Catalysed by 3-demethoxyubiquinol 3-hydroxylase: SCLO_1019030.
Step 9: 3-Demethylubiquinol => Ubiquinol. S-Adenosyl-L-methionine + 3-Demethylubiquinol <=> S-Adenosyl-L-homocysteine + Ubiquinol (R12657, EC 2.1.1.64). Catalysed by 2-polyprenyl-6-hydroxyphenyl methylase / 3-demethylubiquinone-9 3-methyltransferase: SCLO_1015040.

[Further reactions]
  Demethylmenaquinol => Menaquinol. Demethylmenaquinol + S-Adenosyl-L-methionine <=> Menaquinol + S-Adenosyl-L-homocysteine (R09736, EC 2.1.1.163). Catalysed by demethylmenaquinone methyltransferase / 2-methoxy-6-polyprenyl-1,4-benzoquinol methylase: SCLO_1032920.
  Phylloquinone => Phylloquinol. Phylloquinone + NADH + H+ <=> Phylloquinol + NAD+ (R03816, EC 1.6.5.2). Catalysed by NAD(P)H dehydrogenase (quinone): SCLO_1001940; NAD(P)H dehydrogenase (quinone): SCLO_1010100, SCLO_6000410; NAD(P)H dehydrogenase (quinone): SCLO_1002790, SCLO_1015420.
  Links 2-Polyprenyl-3-methyl-6-methoxy-1,4-benzoquinone and 2-Polyprenyl-3-methyl-5-hydroxy-6-methoxy-1,4-benzoquinone. 2-Polyprenyl-3-methyl-6-methoxy-1,4-benzoquinone + Reduced acceptor + Oxygen <=> 2-Polyprenyl-3-methyl-5-hydroxy-6-methoxy-1,4-benzoquinone + Acceptor + H2O (R08775, EC 1.14.13.-). Catalysed by 3-demethoxyubiquinol 3-hydroxylase: SCLO_1019030.
  Menaquinone => Menaquinol. Menaquinone + H+ + NADH <=> Menaquinol + NAD+ (R02964, EC 1.6.5.2). Catalysed by NAD(P)H dehydrogenase (quinone): SCLO_1001940; NAD(P)H dehydrogenase (quinone): SCLO_1010100, SCLO_6000410; NAD(P)H dehydrogenase (quinone): SCLO_1002790, SCLO_1015420.
  3-(4-Hydroxyphenyl)pyruvate => Homogentisate. 3-(4-Hydroxyphenyl)pyruvate + Oxygen <=> Homogentisate + CO2 (R02521, EC 1.13.11.27). Catalysed by 4-hydroxyphenylpyruvate dioxygenase: SCLO_1019860.
  4-Hydroxybenzoyl-CoA => 4-Hydroxybenzoate. 4-Hydroxybenzoyl-CoA + H2O <=> 4-Hydroxybenzoate + CoA (R01301, EC 3.1.2.23). Catalysed by 4-hydroxybenzoyl-CoA thioesterase: SCLO_1003250.
  2-Polyprenyl-6-methoxy-1,4-benzoquinone + S-Adenosyl-L-methionine <=> 2-Polyprenyl-3-methyl-6-methoxy-1,4-benzoquinone + S-Adenosyl-L-homocysteine (R08774). Catalysed by demethylmenaquinone methyltransferase / 2-methoxy-6-polyprenyl-1,4-benzoquinol methylase: SCLO_1032920.
